L-histidine biosynthesis in Amycolatopsis tolypomycina

Class: Amino-acid biosynthesis. Proteins placed by automatic annotation (unreviewed entries).

Sub-pathway: L-histidine from 5-phospho-alpha-D-ribose 1-diphosphate
Step 1 of 9: ATP phosphoribosyltransferase (EC 2.4.2.17). Genes: hisG (SAMN04489727_5020, A0A1H4V814)
  1-(5-phospho-beta-D-ribosyl)-ATP + diphosphate = 5-phospho-alpha-D-ribose 1-diphosphate + ATP [RHEA:18473]
Step 2 of 9: phosphoribosyl-ATP diphosphatase (EC 3.6.1.31). Genes: hisE (SAMN04489727_5019, A0A1H4V7K3)
  1-(5-phospho-beta-D-ribosyl)-ATP + H2O = 1-(5-phospho-beta-D-ribosyl)-5'-AMP + diphosphate + H(+) [RHEA:22828]
Step 3 of 9: phosphoribosyl-AMP cyclohydrolase (EC 3.5.4.19); phosphoribosyl-ATP diphosphatase (EC 3.6.1.31). Genes: hisI (SAMN04489727_3010, A0A1H4QS04)
  1-(5-phospho-beta-D-ribosyl)-5'-AMP + H2O = 1-(5-phospho-beta-D-ribosyl)-5-[(5-phospho-beta-D-ribosylamino)methylideneamino]imidazole-4-carboxamide [RHEA:20049]
  1-(5-phospho-beta-D-ribosyl)-ATP + H2O = 1-(5-phospho-beta-D-ribosyl)-5'-AMP + diphosphate + H(+) [RHEA:22828]
Step 4 of 9: 1-(5-phosphoribosyl)-5-[(5-phosphoribosylamino)methylideneamino]imidazole-4-carboxamide isomerase (EC 5.3.1.16). Genes: hisA (SAMN04489727_2997, A0A1H4QQZ1)
  1-(5-phospho-beta-D-ribosyl)-5-[(5-phospho-beta-D-ribosylamino)methylideneamino]imidazole-4-carboxamide = 5-[(5-phospho-1-deoxy-D-ribulos-1-ylimino)methylamino]-1-(5-phospho-beta-D-ribosyl)imidazole-4-carboxamide [RHEA:15469]
Step 5 of 9: imidazole glycerol-phosphate synthase (EC 4.3.2.10). Genes: hisF (SAMN04489727_3008, A0A1H4QRT9)
  5-[(5-phospho-1-deoxy-D-ribulos-1-ylimino)methylamino]-1-(5-phospho-beta-D-ribosyl)imidazole-4-carboxamide + L-glutamine = D-erythro-1-(imidazol-4-yl)glycerol 3-phosphate + 5-amino-1-(5-phospho-beta-D-ribosyl)imidazole-4-carboxamide + L-glutamate + H(+) [RHEA:24793]
Step 5 of 9: imidazole glycerol-phosphate synthase (EC 4.3.2.10); glutaminase (EC 3.5.1.2). Genes: hisH (SAMN04489727_2996, A0A1H4QQU6)
  5-[(5-phospho-1-deoxy-D-ribulos-1-ylimino)methylamino]-1-(5-phospho-beta-D-ribosyl)imidazole-4-carboxamide + L-glutamine = D-erythro-1-(imidazol-4-yl)glycerol 3-phosphate + 5-amino-1-(5-phospho-beta-D-ribosyl)imidazole-4-carboxamide + L-glutamate + H(+) [RHEA:24793]
  L-glutamine + H2O = L-glutamate + NH4(+) [RHEA:15889]
Step 6 of 9: imidazoleglycerol-phosphate dehydratase (EC 4.2.1.19). Genes: hisB (SAMN04489727_2982, A0A1H4QQ72)
  D-erythro-1-(imidazol-4-yl)glycerol 3-phosphate = 3-(imidazol-4-yl)-2-oxopropyl phosphate + H2O [RHEA:11040]
Step 7 of 9: histidinol-phosphate transaminase (EC 2.6.1.9). Genes: hisC (SAMN04489727_2981, A0A1H4QQ33), hisC (SAMN04489727_5313, A0A1H4VU75)
  L-histidinol phosphate + 2-oxoglutarate = 3-(imidazol-4-yl)-2-oxopropyl phosphate + L-glutamate [RHEA:23744]
Step 8 of 9: histidinol-phosphatase (EC 3.1.3.15). Genes: SAMN04489727_5352 (A0A1H4VX38)
  L-histidinol phosphate + H2O = L-histidinol + phosphate [RHEA:14465]
Step 8 of 9: histidinol-phosphatase (EC 3.1.3.15); inositol-phosphate phosphatase (EC 3.1.3.25). Genes: SAMN04489727_0784 (A0A1H4IJX7)
  L-histidinol phosphate + H2O = L-histidinol + phosphate [RHEA:14465]
  a myo-inositol phosphate + H2O = myo-inositol + phosphate [RHEA:24056]
Step 9 of 9: histidinol dehydrogenase (EC 1.1.1.23). Genes: hisD (SAMN04489727_2980, A0A1H4QPN7)
  L-histidinol + 2 NAD(+) + H2O = L-histidine + 2 NADH + 3 H(+) [RHEA:20641]

Not placed at a step:
Other members. Genes: SAMN04489727_6423 (A0A1H4XXW5)
